A KEGG organism pathway
Organism: Candidatus Thiocaldithrix dubininis (Prokaryotes > Bacteria > other Gammaproteobacteria > Thiocaldithrix)
Derived from the reference map by orthology, which does not show that the pathway is active here.

## Reactions
  L-Methionine => S-Adenosyl-L-methionine. Orthophosphate + Diphosphate + S-Adenosyl-L-methionine <=> ATP + L-Methionine + H2O (R00177, EC 2.5.1.6). Catalysed by S-adenosylmethionine synthetase: metK (QJT80_15355).
  3-Dehydroshikimate => 3,5-Dehydroshikimate. 3-Dehydroshikimate + NADP+ <=> 3,5-Dehydroshikimate + NADPH + H+ (R12885, EC 1.1.1.25). Catalysed by shikimate dehydrogenase: aroE (QJT80_09605).

Name of this pathway: Biosynthesis of various plant secondary metabolites - Candidatus Thiocaldithrix dubininis
KEGG pathway tdu00999
Class: Metabolism > Biosynthesis of other secondary metabolites
